A KEGG organism pathway
Organism: Mastomys coucha (southern multimammate mouse) (Eukaryotes > Animals > Mammals > Rodents)
Genes are placed on KEGG's reference pathway by orthology. The organism may not use every step.

Interactions and regulation (reference wiring, genes placed by orthology)
* Key: -> activation, -| inhibition, => induced expression, =| repressed expression, --- binding, -+- dissociation, ..> indirect effect, -/- lost interaction, ... state change.
* Ncbp1 --- Ncbp2; Upf1
* Nudt21 --- Cpsf6/Cpsf7
* Clp1 --- Pcf11
* the complex of Fip1l1 + Cpsf3 + Cpsf2 + Cpsf1 + Cpsf4/Cpsf4l --- the complex of Wdr33 + Wdr82 + Ppp1cb/Ppp1ca/Ppp1cc + Ssu72
* Nxf5 group (Nxf5, Nxf3, Nxf1, 116088734 [NXF]) --- Nxt1/Nxt2
* Sympk --- the complex of Cstf1 + Cstf2/Cstf2t + Cstf3
* Msi1/Dazap1/Msi2 --- Pabpc1 group (Pabpc1, Pabpc5, Pabpc1l, Pabpc4l, Pabpc4, 116081972 [PABPC], 116093898 [PABPC])
* Etf1 --- the complex of Upf1 + Upf2 + Upf3a/Upf3b
* the complex of Upf1 + Upf2 + Upf3a/Upf3b --- Gspt1/116093639 [ERF3]
* Gspt1/116093639 [ERF3] --- Pabpc1 group
* Smg1 --- Ppp2ca group (Ppp2ca, Ppp2cb, Ppp2r1b, Ppp2r1a, Ppp2r2c, Ppp2r2a, Ppp2r2b, Ppp2r2d, Ppp2r3a, Ppp2r3c, Ppp2r5a, Ppp2r5d, Ppp2r5e, Ppp2r5c, Ppp2r5b); Smg7
* Smg1 -> Upf1 (phosphorylation, binding/association)
* Smg7 --- Smg5/116081431 [SMG5]; Upf1
* Smg5/116081431 [SMG5] --- Upf1
* Ppp2ca group --- Smg5/116081431 [SMG5]; Smg6
* Smg6 --- Upf1
* Hbs1l --- Pelo

Genes
* Rnmt (116087310): mRNA cap guanine-N7 methyltransferase isoform X1 [K00565; EC 2.1.1.56]
* Etf1 (116086985): eukaryotic peptide chain release factor subunit 1 isoform X1 [K03265]
* Gspt1 (116085306): eukaryotic peptide chain release factor GTP-binding subunit ERF3A isoform X1 [K03267]
* 116093639: eukaryotic peptide chain release factor GTP-binding subunit ERF3B [K03267]
* Ppp2r1b (116073310): serine/threonine-protein phosphatase 2A 65 kDa regulatory subunit A beta isoform isoform X1 [K03456]
* Ppp2r1a (116079262): serine/threonine-protein phosphatase 2A 65 kDa regulatory subunit A alpha isoform [K03456]
* Ppp2r2c (116070475): protein phosphatase 2, regulatory subunit B, gamma isoform X1 [K04354]
* Ppp2r2a (116085366): serine/threonine-protein phosphatase 2A 55 kDa regulatory subunit B alpha isoform isoform X1 [K04354]
* Ppp2r2b (116087108): serine/threonine-protein phosphatase 2A 55 kDa regulatory subunit B beta isoform isoform X1 [K04354]
* Ppp2r2d (116103147): serine/threonine-protein phosphatase 2A 55 kDa regulatory subunit B delta isoform isoform X1 [K04354]
* Ppp2ca (116077586): serine/threonine-protein phosphatase 2A catalytic subunit alpha isoform [K04382; EC 3.1.3.16]
* Ppp2cb (116104772): serine/threonine-protein phosphatase 2A catalytic subunit beta isoform [K04382; EC 3.1.3.16]
* Sympk (116101732): symplekin [K06100]
* Ppp1cb (116079614): serine/threonine-protein phosphatase PP1-beta catalytic subunit isoform X1 [K06269; EC 3.1.3.16]
* Ppp1ca (116103326): serine/threonine-protein phosphatase PP1-alpha catalytic subunit [K06269; EC 3.1.3.16]
* Ppp1cc (116104637): serine/threonine-protein phosphatase PP1-gamma catalytic subunit [K06269; EC 3.1.3.16]
* Pelo (116083733): protein pelota [K06965]
* Smg1 (116102848): serine/threonine-protein kinase SMG1 isoform X1 [K08873; EC 2.7.11.1]
* Smg6 (116079043): protein SMG6 [K11124; EC 3.1.-.-]
* 116081431: protein SMG5 [K11125]
* Smg5 (116093121): protein SMG5 [K11125]
* Ppp2r3a (116073268): serine/threonine-protein phosphatase 2A regulatory subunit B'' subunit alpha isoform X1 [K11583]
* Ppp2r3c (116081027): serine/threonine-protein phosphatase 2A regulatory subunit B'' subunit gamma [K11583]
* Ppp2r5a (116068891): serine/threonine-protein phosphatase 2A 56 kDa regulatory subunit alpha isoform [K11584]
* Ppp2r5d (116075523): serine/threonine-protein phosphatase 2A 56 kDa regulatory subunit delta isoform [K11584]
* Ppp2r5e (116080027): serine/threonine-protein phosphatase 2A 56 kDa regulatory subunit epsilon isoform isoform X1 [K11584]
* Ppp2r5c (116080458): serine/threonine-protein phosphatase 2A 56 kDa regulatory subunit gamma isoform isoform X1 [K11584]
* Ppp2r5b (116103440): serine/threonine-protein phosphatase 2A 56 kDa regulatory subunit beta isoform [K11584]
* Ddx39b (116074610): spliceosome RNA helicase DDX39B isoform X1 [K12812; EC 5.6.2.7]
* Acin1 (116085411): apoptotic chromatin condensation inducer in the nucleus isoform X1 [K12875]
* Rbm8a (116093246): RNA-binding protein 8A [K12876]
* 116103035: RNA-binding protein 8A [K12876]
* Magoh (116096363): protein mago nashi homolog [K12877]
* 116099686: protein mago nashi homolog 2 [K12877]
* Alyref (116078149): THO complex subunit 4 [K12881]
* 116103503: THO complex subunit 4-like [K12881]
* Ncbp1 (116095955): nuclear cap-binding protein subunit 1 isoform X1 [K12882]
* Ncbp2 (116085805): nuclear cap-binding protein subunit 2 isoform X1 [K12883]
* Eif4a3 (116077228): eukaryotic initiation factor 4A-III [K13025; EC 5.6.2.7]
* Fus (116103046): RNA-binding protein FUS isoform X1 [K13098]
* Pnn (116080230): pinin [K13114]
* Pabpc1 (116081552): polyadenylate-binding protein [K13126]
* 116081972: polyadenylate-binding protein [K13126]
* Pabpc5 (116088352): polyadenylate-binding protein [K13126]
* Pabpc1l (116092507): polyadenylate-binding protein [K13126]
* 116093898: polyadenylate-binding protein [K13126]
* Pabpc4l (116095149): polyadenylate-binding protein [K13126]
* Pabpc4 (116096583): polyadenylate-binding protein [K13126]
* Srrm1 (116096830): serine/arginine repetitive matrix protein 1 isoform X1 [K13171]
* Rngtt (116087980): mRNA-capping enzyme isoform X1 [K13917; EC 2.7.7.50, 3.6.1.74]
* 116088734: nuclear RNA export factor 2-like [K14284]
* Nxf5 (116094489): nuclear RNA export factor 5 [K14284]
* Nxf3 (116094959): nuclear RNA export factor 3 [K14284]
* Nxf1 (116103509): nuclear RNA export factor 1 isoform X1 [K14284]
* Nxt1 (116091100): NTF2-related export protein 1 [K14285]
* Nxt2 (116094926): NTF2-related export protein 2 isoform X1 [K14285]
* Pym1 (116076151): partner of Y14 and mago isoform X1 [K14294]
* Casc3 (116076767): protein CASC3 [K14323]
* Sap18 (116085261): histone deacetylase complex subunit SAP18 [K14324]
* Rnps1 (116078500): RNA-binding protein with serine-rich domain 1 isoform X1 [K14325]
* Upf1 (116069459): regulator of nonsense transcripts 1 isoform X1 [K14326; EC 5.6.2.5, 5.6.2.3]
* Upf2 (116082661): regulator of nonsense transcripts 2 isoform X1 [K14327]
* Upf3a (116068944): regulator of nonsense transcripts 3A [K14328]
* Upf3b (116077056): regulator of nonsense transcripts 3B isoform X1 [K14328]
* Papolb (116068692): LOW QUALITY PROTEIN: poly(A) polymerase beta [K14376; EC 2.7.7.19]
* Papolg (116068820): poly(A) polymerase gamma [K14376; EC 2.7.7.19]
* Papola (116080897): poly(A) polymerase alpha isoform X1 [K14376; EC 2.7.7.19]
* Pabpn1l (116068162): polyadenylate-binding protein 2 [K14396]
* 116084445: polyadenylate-binding protein 2 [K14396]
* Nudt21 (116069892): cleavage and polyadenylation specificity factor subunit 5 [K14397]
* Cpsf6 (116075930): cleavage and polyadenylation specificity factor subunit 6/7 [K14398]
* Cpsf7 (116103553): cleavage and polyadenylation specificity factor subunit 6/7 [K14398]
* Clp1 (116090397): polyribonucleotide 5'-hydroxyl-kinase Clp1 [K14399; EC 2.7.1.78]
* Pcf11 (116102568): pre-mRNA cleavage complex 2 protein Pcf11 isoform X1 [K14400]
* Cpsf1 (116074781): cleavage and polyadenylation specificity factor subunit 1 isoform X1 [K14401]
* Cpsf2 (116079731): cleavage and polyadenylation specificity factor subunit 2 [K14402]
* Cpsf3 (116080553): cleavage and polyadenylation specificity factor subunit 3 [K14403; EC 3.1.27.-]
* Cpsf4 (116068754): cleavage and polyadenylation specificity factor subunit 4 isoform X1 [K14404]
* Cpsf4l (116077861): putative cleavage and polyadenylation specificity factor subunit 4-like protein [K14404]
* Fip1l1 (116071263): pre-mRNA 3'-end-processing factor FIP1 [K14405]
* Cstf1 (116091467): cleavage stimulation factor subunit 1 [K14406]
* Cstf2 (116088469): cleavage stimulation factor subunit 2 [K14407]
* Cstf2t (116103728): cleavage stimulation factor subunit 2 [K14407]
* Cstf3 (116090584): cleavage stimulation factor subunit 3 [K14408]
* Smg7 (116101121): protein SMG7 [K14409]
* Msi1 (116068253): RNA-binding protein Musashi [K14411]
* Dazap1 (116075721): RNA-binding protein Musashi [K14411]
* Msi2 (116078904): RNA-binding protein Musashi [K14411]
* Hbs1l (116097823): elongation factor 1 alpha-like protein [K14416]
* Wdr82 (116072053): COMPASS component SWD2 [K14962]
* Wdr33 (116086942): polyadenylation factor subunit 2 [K15542]
* Ssu72 (116097152): RNA polymerase II subunit A C-terminal domain phosphatase SSU72 [K15544; EC 3.1.3.16]
* Gle1 (116089927): nucleoporin GLE1 isoform X1 [K18723]
* 116094096: nucleoporin GLE1-like [K18723]
* Tardbp (116097020): TAR DNA-binding protein 43 isoform X1 [K23600]

This pathway is mRNA surveillance pathway - Mastomys coucha (southern multimammate mouse).
KEGG pathway mcoc03015
Class: Genetic Information Processing > Translation
